RNA processing > organelle machinery > RNA modification > C-to-U RNA editing > PPR-type RNA editing factor activities > RNA editing factor (MEF8-group)
Manihot esculenta, MapMan bin assignment (MapMan store resource 540)

Identifier: 16.6.2.2.4.6
Parent bin: RNA processing > organelle machinery > RNA modification > C-to-U RNA editing > PPR-type RNA editing factor activities

Genes assigned to this bin (2):
- LOC110603047 (pentatricopeptide repeat-containing protein At2g15690, mitochondrial)
- LOC110613502 (pentatricopeptide repeat-containing protein At4g32450, mitochondrial)
